Glycine, serine and threonine metabolism in Candidatus Bacteroides intestinigallinarum
Subsystem of 2838470.7 (emmamglass/ProbioticsAndWomensHealth), a genome-scale metabolic model of Candidatus Bacteroides intestinigallinarum. It holds 24 reactions and 31 genes.
The model file names no subsystems; reactions are grouped by the subsystem or pathway that their identifiers have in BiGG, VMH, KEGG or MetaCyc, so a group may be only a fragment of its pathway.
Identifiers like boa:Bovatus_02378 are KEGG genes, often of other species, which seem to stand in for this genome's matching genes.

- O-Phospho-L-homoserine + H2O => Phosphate + L-Threonine in the cytosol. O-Phospho-L-homoserine phospho-lyase (adding water) (EC 4.2.3.1, 4.2.99.2), encoded by boa:Bovatus_02378.
- L-Threonine + NAD <=> L-2-Amino-acetoacetate + NADH + H+ in the cytosol. L-Threonine:NAD+ oxidoreductase (EC 1.1.1.103), encoded by spib:G8759_17270.
- Acetyl-CoA + Glycine <=> CoA + L-2-Amino-acetoacetate in the cytosol. Acetyl-Coa:Glycine C-Acetyltransferase (EC 2.3.1.29), encoded by boa:Bovatus_01404.
- L-Threonine <=> Glycine + Acetaldehyde in the cytosol. Threonine Aldolase (EC 4.1.2.5), encoded by boa:Bovatus_01880.
- L-Serine + Tetrahydrofolate <=> 5-10-Methylenetetrahydrofolate + H2O + Glycine in the cytosol. 5,10-Methylenetetrahydrofolate:glycine hydroxymethyltransferase (EC 2.1.2.1), encoded by boa:Bovatus_00908 or aji:C0Z10_10315.
- L-Allothreonine <=> Glycine + Acetaldehyde in the cytosol. Rxn0-5234.M.Chlamyexp.L-Allo-Threonine (EC 4.1.2.48, 4.1.2.49, 4.1.2.5), encoded by boa:Bovatus_01880.
- Glycine + H+ + Lipoylprotein <=> S-Aminomethyldihydrolipoylprotein + CO2 in the cytosol. Glycine-Cleavage Complex (Lipoylprotein), Mitochondrial (EC 1.4.4.2), encoded by boa:Bovatus_00517.
- Tetrahydrofolate + S-Aminomethyldihydrolipoylprotein <=> NH3 + 5-10-Methylenetetrahydrofolate + Dihydrolipolprotein in the cytosol. S-Aminomethyldihydrolipoylprotein:(6S)-Tetrahydrofolate Aminomethyltransferase (Ammonia-Forming) (EC 2.1.2.10), encoded by bxy:BXY_36950.
- Dihydrolipolprotein + NAD <=> Lipoylprotein + NADH + H+ in the cytosol. dihydrolipoylprotein:NAD+ oxidoreductase (EC 1.8.1.4), encoded by psez:HME7025_01833 or bxy:BXY_23280 or boa:Bovatus_00154.
- NAD + Glycerate <=> Hydroxypyruvate + NADH + H+ in the cytosol. D-Glycerate Dehydrogenase (EC 1.1.1.26, 1.1.1.29, 1.1.1.81), encoded by boa:Bovatus_03407 or boa:Bovatus_00457.
- NAD + L-Homoserine <=> L-Aspartate4-semialdehyde + NADH + H+ in the cytosol. Homoserine Dehydrogenase (EC 1.1.1.3), encoded by boa:Bovatus_02380.
- NADP + L-Homoserine <=> NADPH + H+ + L-Aspartate4-semialdehyde in the cytosol. Homoserine Dehydrogenase (EC 1.1.1.3), encoded by boa:Bovatus_02380.
- NADPH + H+ + 4-Phospho-L-aspartate <=> NADP + Phosphate + L-Aspartate4-semialdehyde in the cytosol. Aspartate-Semialdehyde Dehydrogenase (EC 1.2.1.11), encoded by kci:CKCE_0405 or boa:Bovatus_03762.
- L-Glutamate + L-Aspartate4-semialdehyde <=> L-2,4-Diaminobutyrate + 2-Oxoglutarate in the cytosol. L-2,4-diaminobutyrate:2-oxoglutarate 4-aminotransferase (EC 2.6.1.-, 2.6.1.76), encoded by mmob:F6R98_00885.
- 2-Oxoglutarate + phosphoserine <=> 3-Phosphonooxypyruvate + L-Glutamate in the cytosol. 3Php Transaminase (EC 2.6.1.52), encoded by bcae:A4V03_07225.
- NAD + 3-Phosphoglycerate <=> NADH + H+ + 3-Phosphonooxypyruvate in the cytosol. Phosphoglycerate Dehydrogenase (EC 1.1.1.95), encoded by bxy:BXY_07310.
- ATP + L-Aspartate <=> 4-Phospho-L-aspartate + ADP in the cytosol. Aspartate Kinase (EC 2.7.2.4), encoded by boa:Bovatus_02380 or boa:Bovatus_01409 or boa:Bovatus_02631.
- phosphoserine + H2O => Phosphate + L-Serine in the cytosol. L-O-Phosphoserine phosphohydrolase (EC 3.1.3.3), encoded by boa:Bovatus_00796.
- L-Serine + Indoleglycerol phosphate <=> H2O + L-Tryptophan + Glyceraldehyde3-phosphate in the cytosol. Tryptophan Synthase (EC 4.2.1.20), encoded by boa:Bovatus_01222 or boa:Bovatus_04870 or boa:Bovatus_01216.
- L-Serine => NH3 + Pyruvate in the cytosol. L-Serine Ammonia-Lyase (EC 4.2.1.13, 4.3.1.17, 4.3.1.19), encoded by boa:Bovatus_04920.
- L-Serine + CDP-diacylglycerol <=> CMP + H+ + ps_BS in the cytosol. Cdp-Diacylglycerol:L-Serine 3-Phosphatidyltransferase (EC 2.7.8.8), encoded by boa:Bovatus_02296.
- Creatine + H2O => Urea + Sarcosine in the cytosol. Creatine amidinohydrolase (EC 3.5.3.3), encoded by cfn:CFAL_02435.
- Sarcosine + H2O + O2 => Formaldehyde + H2O2 + Glycine in the cytosol. SARCOX-RXN (EC 1.5.3.1), encoded by rhg:EXZ61_17725.
- Ectoine + H2O <=> (2S)-2-acetamido-4-aminobutanoate in the cytosol. R09800 (EC 3.5.4.44), encoded by rel:REMIM1_PC00148 or hel:HELO_3665.